Pathway: Cationic antimicrobial peptide (CAMP) resistance - Defluviicoccus vanus
KEGG pathway dvn01503
Organism: Defluviicoccus vanus (Prokaryotes > Bacteria > Alphaproteobacteria > Defluviicoccus)
Projected from a reference pathway through KEGG orthologs, so not all of it need apply to this organism.
Class: Human Diseases > Drug resistance: antimicrobial

Interactions and regulation (reference wiring, genes placed by orthology):
HQ394_15750 [prtC] group (HQ394_15750 [prtC], HQ394_15755 [prtC], HQ394_15875 [prtC], HQ394_17565 [prtC]) inhibits LL-37.
HQ394_10505 [acrB] binds HQ394_06165 [tolC]/HQ394_16035 [tolC].

Genes:
HQ394_15750: hypothetical protein [K01406; EC 3.4.24.40]
HQ394_15755: hypothetical protein [K01406; EC 3.4.24.40]
HQ394_15875: hypothetical protein [K01406; EC 3.4.24.40]
HQ394_17565: hypothetical protein [K01406; EC 3.4.24.40]
HQ394_02820: N-acetylmuramoyl-L-alanine amidase [K01448; EC 3.5.1.28]
HQ394_11955: N-acetylmuramoyl-L-alanine amidase [K01448; EC 3.5.1.28]
HQ394_00115: L,D-transpeptidase family protein [K19236]
HQ394_17010: DegQ family serine endoprotease [K04771; EC 3.4.21.107]
HQ394_18520: DegQ family serine endoprotease [K04771; EC 3.4.21.107]
HQ394_10505: multidrug efflux RND transporter permease subunit [K18138]
HQ394_06165: TolC family outer membrane protein [K12340]
HQ394_16035: TolC family protein [K12340]
